Organism: Brucella gallinifaecis. Proteins placed by automatic annotation (unreviewed entries).

Sub-pathway: UDP-N-acetyl-alpha-D-glucosamine from N-acetyl-alpha-D-glucosamine 1-phosphate
Step 1 of 1: UDP-N-acetylglucosamine diphosphorylase (EC 2.7.7.23); glucosamine-1-phosphate N-acetyltransferase (EC 2.3.1.157). Genes: glmU (FHY56_14435, A0A502BLD5)
  N-acetyl-alpha-D-glucosamine 1-phosphate + UTP + H(+) = UDP-N-acetyl-alpha-D-glucosamine + diphosphate [RHEA:13509]
  alpha-D-glucosamine 1-phosphate + acetyl-CoA = N-acetyl-alpha-D-glucosamine 1-phosphate + CoA + H(+) [RHEA:13725]

Pathway: UDP-N-acetyl-alpha-D-glucosamine biosynthesis (nucleotide-sugar biosynthesis) in Brucella gallinifaecis.
